Acetylcholine regulates insulin secretion

Organism: Dictyostelium discoideum
Source: Reactome R-DDI-399997; GO: positive regulation of insulin secretion (GO:0032024)

Inferred computationally, by protein orthology, from the curated human pathway; names of forms and residue numbers follow that pathway's proteins.

References, PMID: 12161432, 11588141

Parent pathway: Regulation of insulin secretion

Steps in order:

Step 1: Activated Phospholipase C beta-1 hydrolyzes 1-Phosphatidyl-D-myo-inositol 4,5-bisphosphate
Inputs: PIP2 [plasma membrane] + H2O [cytosol]
Outputs: DAG [plasma membrane] + IP3 [cytosol] + H+ [cytosol]
Catalyst: PLC beta1,2,3:G-alpha(q):GTP [plasma membrane], C-type glycerophospholipase activity (active unit: PLC beta1,2,3) (EC 3.1.4.3)
Where:
  PIP2 = 1-phosphatidyl-1D-myo-inositol 4,5-bisphosphate(5-)
  DAG = 1,2-diacyl-sn-glycerol
  IP3 = 1D-myo-inositol 1,4,5-trisphosphate(6-)
  PLC beta1,2,3:G-alpha(q):GTP = complex of PLC beta1,2,3, G-alpha(q) 11,14,15,Q:GTP
  PLC beta1,2,3 = any of PLCB1, PLCB2, PLCB3
  G-alpha(q) 11,14,15,Q:GTP = complex of GTP, G(q) alpha 11,14,15,Q
  G(q) alpha 11,14,15,Q = any of Homologues of GNA11, Homologues of GNA14
  Homologues of GNA11 = any of GNA11 (gpaB), GNA11 (gpaA), GNA11 (gpaD), GNA11 (gpaE), GNA11 (gpaF), GNA11 (gpaG), GNA11 (gpaH), GNA11 (gpaC), GNA11 (gbqA), GNA11 (gpaL), GNA11 (gpaJ), GNA11 (gpaK)
  Homologues of GNA14 = any of GNA14 (gpaB), GNA14 (gpaA), GNA14 (gpaD), GNA14 (gpaE), GNA14 (gpaF), GNA14 (gpaG), GNA14 (gpaH), GNA14 (gpaC), GNA14 (gbqA), GNA14 (gpaL), GNA14 (gpaJ), GNA14 (gpaK)
References, PMID: 2841328, 11588141
Followed by: step 2

Step 2: Diacylgycerol activates Protein kinase C, alpha type
Inputs: DAG [plasma membrane] + Homologues of PRKCA [cytosol]
Outputs: Protein Kinase C, alpha type: DAG [plasma membrane]
Catalyst: Homologues of PRKCA [cytosol], diacylglycerol binding
Where:
  Homologues of PRKCA = any of PRKCA (pkbA), PRKCA (DDB_G0288795)
  Protein Kinase C, alpha type: DAG = complex of DAG, Homologues of PRKCA
References, PMID: 11997388, 11588141

Participating genes (15): DDB_G0288795, gbqA, gpaA, gpaB, gpaC, gpaD, gpaE, gpaF, gpaG, gpaH, gpaJ, gpaK, gpaL, pkbA, plc